NAD(+) biosynthesis in Massiliimicrobium timonense

Class: Cofactor biosynthesis. Proteins placed by automatic annotation (unreviewed entries).

Sub-pathway: nicotinate D-ribonucleotide from nicotinate
Step 1 of 1: nicotinate phosphoribosyltransferase (EC 6.3.4.21). Genes: B5E75_10110 (A0A1Y4SU59)
  5-phospho-alpha-D-ribose 1-diphosphate + nicotinate + ATP + H2O = nicotinate beta-D-ribonucleotide + ADP + phosphate + diphosphate [RHEA:36163]

Sub-pathway: deamido-NAD(+) from nicotinate D-ribonucleotide
Step 1 of 1: nicotinate-nucleotide adenylyltransferase (EC 2.7.7.18); bis(5'-nucleosyl)-tetraphosphatase (symmetrical) (EC 3.6.1.41). Genes: nadD (B5E75_13055, A0A1Y4SPA2)
  nicotinate beta-D-ribonucleotide + ATP + H(+) = deamido-NAD(+) + diphosphate [RHEA:22860]
  P(1),P(4)-bis(5'-adenosyl) tetraphosphate + H2O = 2 ADP + 2 H(+) [RHEA:24252]

Sub-pathway: NAD(+) from deamido-NAD(+) (L-Gln route)
Step 1 of 1: NAD(+) synthase (glutamine-hydrolyzing) (EC 6.3.5.1). Genes: nadE (B5E75_12010, A0A1Y4SSH5)
  deamido-NAD(+) + L-glutamine + ATP + H2O = L-glutamate + AMP + diphosphate + NAD(+) + H(+) [RHEA:24384]
